Pentose and glucuronate interconversions in Bifidobacterium ruminantium DSM 6489
Subsystem of AGORA2 Bifidobacterium ruminantium DSM 6489, a genome-scale metabolic model of Bifidobacterium ruminantium DSM 6489, version 2.01. It holds 4 reactions and 4 genes.

1. lacaldehyde reductase (R-propane-1,2-diol forming) (LCARR), EC 1.1.1.77
   proton + (R)-lactaldehyde + Nicotinamide adenine dinucleotide - reduced ⇌ (R)-propane-1,2-diol + Nicotinamide adenine dinucleotide  (cytosol)
   Genes: g.239970.CDS.1689

2. Rhamnulose-1-phosphate aldolase (xylulose-1-phosphate) (RMPA2), EC 4.1.2.19
   L-Xylulose 1-phosphate → Dihydroxyacetone phosphate + glycolaldehyde  (cytosol)
   Genes: g.239970.CDS.363

3. UDPglucoseNAD+ oxidoreductase (UDPGDr), EC 1.1.1.22
   Water + 2 Nicotinamide adenine dinucleotide + UDPglucose ⇌ 3 proton + 2 Nicotinamide adenine dinucleotide - reduced + UDP-D-glucuronate  (cytosol)
   Genes: g.239970.CDS.1647

4. xylose isomerase (XYLI1), EC 5.3.1.5
   aldehydo-D-xylose ⇌ D-xylulose  (cytosol)
   Genes: g.239970.CDS.1420

Genes: g.239970.CDS.1689, g.239970.CDS.363, g.239970.CDS.1647, g.239970.CDS.1420